L-phenylalanine biosynthesis in Treponema peruense

Class: Amino-acid biosynthesis. Proteins placed by automatic annotation (unreviewed entries).

Sub-pathway: phenylpyruvate from prephenate
Step 1 of 1: prephenate dehydratase (EC 4.2.1.51); chorismate mutase (EC 5.4.99.5). Genes: aroF (IWA51_03305, A0A7T3REG3)
  prephenate + H(+) = 3-phenylpyruvate + CO2 + H2O [RHEA:21648]
  chorismate = prephenate [RHEA:13897]
